A KEGG organism pathway
Organism: Candidatus Kirkpatrickella diaphorinae (Prokaryotes > Bacteria > Alphaproteobacteria > Kirkpatrickella)
Derived from the reference map by orthology, which does not show that the pathway is active here.

Genes:
  recJ (N5W20_07275): single-stranded-DNA-specific exonuclease RecJ [K07462; EC 3.1.-.-]
  ssb (N5W20_08505): single-stranded DNA-binding protein [K03111]
  recF (N5W20_02995): DNA replication/repair protein RecF [K03629]
  recO (N5W20_02435): DNA repair protein RecO [K03584]
  recR (N5W20_05795): recombination mediator RecR [K06187]
  recA (N5W20_07325): recombinase RecA [K03553]
  polA (N5W20_01195): DNA polymerase I [K02335; EC 2.7.7.7]
  ruvA (N5W20_05200): Holliday junction branch migration protein RuvA [K03550]
  ruvB (N5W20_05195): Holliday junction branch migration DNA helicase RuvB [K03551; EC 5.6.2.4]
  ruvC (N5W20_05205): crossover junction endodeoxyribonuclease RuvC [K01159; EC 3.1.21.10]
  N5W20_02530: ATP-dependent DNA helicase RecG [K03655; EC 5.6.2.4]
  dnaE (N5W20_02420): DNA polymerase III subunit alpha [K02337; EC 2.7.7.7]
  dnaN (N5W20_02990): DNA polymerase III subunit beta [K02338; EC 2.7.7.7]
  N5W20_05805: DNA polymerase III subunit gamma/tau [K02343; EC 2.7.7.7]
  holA (N5W20_00710): DNA polymerase III subunit delta [K02340; EC 2.7.7.7]
  N5W20_03045: DNA polymerase III subunit delta' [K02341; EC 2.7.7.7]
  dnaQ (N5W20_04280): DNA polymerase III subunit epsilon [K02342; EC 2.7.7.7]
  N5W20_08940: DNA polymerase III subunit chi [K02339; EC 2.7.7.7]
  N5W20_07640: primosomal protein N' [K04066; EC 5.6.2.4]

Name of this pathway: Homologous recombination - Candidatus Kirkpatrickella diaphorinae
KEGG pathway kdp03440
Class: Genetic Information Processing > Replication and repair
